Planktothrix_mougeotii_NIVA-CYA_405_net_KBase_model (jackmeersman/ComputationalBiologyResearch): Starch and sucrose metabolism
Organism: Planktothrix mougeotii
8 reactions and 12 genes.
The model file names no subsystems; reactions are grouped by the subsystem or pathway that their identifiers have in BiGG, VMH, KEGG or MetaCyc, so a group may be only a fragment of its pathway.

1. maltose glucohydrolase (rxn00022_c0), EC 3.2.1.20
   H2O + Maltose → 2 D-Glucose  (cytosol_0)
   Genes: ((kb|g.215939.CDS.1397)) or ((kb|g.215939.CDS.3575 or kb|g.215939.CDS.5143 or kb|g.215939.CDS.3195))

2. Amylomaltase (maltotetraose) (rxn08127_c0), EC 2.4.1.25, 2.4.1.8, 3.2.1.20
   Maltose + Maltotetraose ⇌ D-Glucose + Maltopentaose  (cytosol_0)
   Genes: kb|g.215939.CDS.3314 or kb|g.215939.CDS.2581

3. Amylomaltase (maltopentaose) (rxn08128_c0), EC 2.4.1.25, 2.4.1.8, 3.2.1.20
   Maltose + Maltopentaose ⇌ D-Glucose + Maltohexaose  (cytosol_0)
   Genes: kb|g.215939.CDS.3314 or kb|g.215939.CDS.2581

4. Amylomaltase (maltotriose) (rxn08126_c0), EC 2.4.1.25, 2.4.1.8, 3.2.1.20
   Maltose + Amylotriose ⇌ D-Glucose + Maltotetraose  (cytosol_0)
   Genes: kb|g.215939.CDS.2581 or kb|g.215939.CDS.3314

5. Maltose alpha-D-glucosylmutase (rxn01134_c0), EC 5.4.99.16
   Maltose ⇌ TRHL  (cytosol_0)
   Genes: kb|g.215939.CDS.3965

6. ATP alpha D glucose 1 phosphate adenylyltransferase (rxn00695_c0), EC 2.7.7.27
   ATP + Glucose-1-phosphate ⇌ PPi + ADPglucose  (cytosol_0)
   Genes: kb|g.215939.CDS.909

7. 3 phospho D glyceroyl phosphate alpha D glucose 1 phosphate 6 phosphotransferase (rxn01215_c0), EC 2.7.1.106
   H+ + Glucose-1-phosphate + 1,3-Bisphospho-D-glycerate ⇌ 3-Phosphoglycerate + alpha-D-glucose-1,6-biphosphate  (cytosol_0)
   Genes: kb|g.215939.CDS.2493 or kb|g.215939.CDS.4165

8. beta-D-Glucose 1-phosphate 1,6-phosphomutase (rxn01967_c0), EC 5.4.2.6
   beta-D-Glucose 1-phosphate ⇌ beta-D-Glucose 6-phosphate  (cytosol_0)
   Genes: ((kb|g.215939.CDS.2502 or kb|g.215939.CDS.466)) or ((kb|g.215939.CDS.466 or kb|g.215939.CDS.2502))

Genes: kb|g.215939.CDS.1397, kb|g.215939.CDS.3575, kb|g.215939.CDS.5143, kb|g.215939.CDS.3195, kb|g.215939.CDS.3314, kb|g.215939.CDS.2581, kb|g.215939.CDS.3965, kb|g.215939.CDS.909, kb|g.215939.CDS.2493, kb|g.215939.CDS.4165, kb|g.215939.CDS.2502, kb|g.215939.CDS.466